# Chromatin organisation > nucleosome remodeling > ISWI chromatin remodeling complexes > ISWI-CRA complex > component FHA

Organism: Chara braunii
Source: MapMan bin assignment (PLAZA 5.0)

Genes assigned to this bin (1):
- CBR_g31665

Identifier: 12.4.2.3.3
Parent bin: Chromatin organisation > nucleosome remodeling > ISWI chromatin remodeling complexes > ISWI-CRA complex
